A KEGG organism pathway
Organism: Nocardioides piscis (Prokaryotes > Bacteria > Actinomycetota > Nocardioides)
Projected from a reference pathway through KEGG orthologs, so not all of it need apply to this organism.

[Reaction sequence 1]
(1) Pantothenate => D-4'-Phosphopantothenate. ATP + Pantothenate <=> ADP + D-4'-Phosphopantothenate (R03018, EC 2.7.1.33). Catalysed by type I pantothenate kinase: G7071_08295; type III pantothenate kinase: G7071_02870.
(2) D-4'-Phosphopantothenate => (R)-4'-Phosphopantothenoyl-L-cysteine. CTP + D-4'-Phosphopantothenate + L-Cysteine <=> CMP + Diphosphate + (R)-4'-Phosphopantothenoyl-L-cysteine (R04231, EC 6.3.2.5). Catalysed by phosphopantothenoylcysteine decarboxylase / phosphopantothenate---cysteine ligase: coaBC (G7071_14080).
(3) (R)-4'-Phosphopantothenoyl-L-cysteine => Pantetheine 4'-phosphate. (R)-4'-Phosphopantothenoyl-L-cysteine <=> Pantetheine 4'-phosphate + CO2 (R03269, EC 4.1.1.36). Catalysed by phosphopantothenoylcysteine decarboxylase / phosphopantothenate---cysteine ligase: coaBC.
(4) Pantetheine 4'-phosphate <=> Dephospho-CoA. ATP + Pantetheine 4'-phosphate <=> Diphosphate + Dephospho-CoA (R03035, EC 2.7.7.3). Catalysed by pantetheine-phosphate adenylyltransferase: coaD (G7071_17720).
(5) Dephospho-CoA => CoA. ATP + Dephospho-CoA <=> ADP + CoA (R00130, EC 2.7.1.24). Catalysed by dephospho-CoA kinase: G7071_13595.

[Reaction sequence 2 (genes listed for only part of it)]
(1) L-Valine <=> 3-Methyl-2-oxobutanoic acid. L-Valine + 2-Oxoglutarate <=> 3-Methyl-2-oxobutanoic acid + L-Glutamate (R01214, EC 2.6.1.42). Catalysed by branched-chain amino acid aminotransferase: G7071_13375, G7071_17930.
(2) 3-Methyl-2-oxobutanoic acid => 2-Dehydropantoate. Reaction R01226. No gene is listed for this step.
(3) 2-Dehydropantoate <=> (R)-Pantoate. Reaction R02472. No gene is listed for this step.
(4) New starting compound: L-Aspartate => beta-Alanine. L-Aspartate <=> beta-Alanine + CO2 (R00489, EC 4.1.1.11). Catalysed by aspartate 1-decarboxylase: G7071_02885.
(5) (R)-Pantoate + beta-Alanine => Pantothenate. ATP + (R)-Pantoate + beta-Alanine <=> AMP + Diphosphate + Pantothenate (R02473, EC 6.3.2.1). Catalysed by pantoate--beta-alanine ligase: G7071_02890.

[Further reactions]
* 3-Aminopropanal => beta-Alanine. 3-Aminopropanal + NAD+ + H2O <=> beta-Alanine + NADH + H+ (R00904, EC 1.2.1.3). Catalysed by aldehyde dehydrogenase (NAD+): G7071_08885, G7071_10690.
* CoA + Apo-[acyl-carrier protein] => Acyl-carrier protein + Adenosine 3',5'-bisphosphate. CoA + Apo-[acyl-carrier protein] <=> Adenosine 3',5'-bisphosphate + Acyl-carrier protein (R01625, EC 2.7.8.7). Catalysed by holo-[acyl-carrier protein] synthase: G7071_08305.
* Pyruvate => (S)-2-Acetolactate. (S)-2-Acetolactate + CO2 <=> 2 Pyruvate (R00226, EC 2.2.1.6). Catalysed by acetolactate synthase I/II/III large subunit: G7071_18005; acetolactate synthase I/III small subunit: ilvN (G7071_18000).
* (S)-2-Acetolactate => (R)-2,3-Dihydroxy-3-methylbutanoate. (R)-2,3-Dihydroxy-3-methylbutanoate + NADP+ <=> (S)-2-Acetolactate + NADPH + H+ (R04439, EC 1.1.1.86). Catalysed by ketol-acid reductoisomerase: ilvC (G7071_17995).
* (R)-2,3-Dihydroxy-3-methylbutanoate => 3-Methyl-2-oxobutanoic acid. (R)-2,3-Dihydroxy-3-methylbutanoate <=> 3-Methyl-2-oxobutanoic acid + H2O (R04441, EC 4.2.1.9). Catalysed by dihydroxy-acid dehydratase: ilvD (G7071_18025).
* 3-Ureidopropionate => beta-Alanine. 3-Ureidopropionate + H2O <=> beta-Alanine + CO2 + Ammonia (R00905, EC 3.5.1.6). Catalysed by beta-ureidopropionase / N-carbamoyl-L-amino-acid hydrolase: G7071_06410.
* Pantetheine => Pantetheine 4'-phosphate. ATP + Pantetheine <=> ADP + Pantetheine 4'-phosphate (R02971, EC 2.7.1.33). Catalysed by type I pantothenate kinase: G7071_08295; type III pantothenate kinase: G7071_02870.
* N-((R)-Pantothenoyl)-L-cysteine => (R)-4'-Phosphopantothenoyl-L-cysteine. ATP + N-((R)-Pantothenoyl)-L-cysteine <=> ADP + (R)-4'-Phosphopantothenoyl-L-cysteine (R04391, EC 2.7.1.33). Catalysed by type I pantothenate kinase: G7071_08295; type III pantothenate kinase: G7071_02870.

This pathway is Pantothenate and CoA biosynthesis - Nocardioides piscis.
KEGG pathway npi00770
Class: Metabolism > Metabolism of cofactors and vitamins

[Modules complete in this genome]
* Valine/isoleucine biosynthesis, pyruvate => valine / 2-oxobutanoate => isoleucine (M00019)
* Coenzyme A biosynthesis, pantothenate => CoA (M00120)
